(R,R)-butane-2,3-diol biosynthesis in Zymoseptoria brevis

Class: Polyol metabolism. Proteins placed by automatic annotation (unreviewed entries).

Sub-pathway: (R,R)-butane-2,3-diol from pyruvate
Step 2 of 3: acetolactate decarboxylase (EC 4.1.1.5). Genes: TI39_contig1008g00012 (A0A0F4GEL7)
  (2S)-2-acetolactate + H(+) = (R)-acetoin + CO2 [RHEA:21580]
